A KEGG organism pathway
Organism: Pyrococcus horikoshii (Prokaryotes > Archaea > Methanobacteriota > Pyrococcus)
Projected from a reference pathway through KEGG orthologs, so not all of it need apply to this organism.

Reactions
Phenylpyruvate <=> L-Phenylalanine. L-Phenylalanine + 2-Oxoglutarate <=> Phenylpyruvate + L-Glutamate (R00694, EC 2.6.1.1, 2.6.1.9). Catalysed by aspartate aminotransferase: PH0771; histidinol-phosphate aminotransferase: PH0377.

This pathway is Phenylalanine metabolism - Pyrococcus horikoshii.
KEGG pathway pho00360
Class: Metabolism > Amino acid metabolism
